Pantothenate/CoA biosynthesis in Pseudobdellovibrio exovorus JSS

Genome GCF_000348725.1 (Bdellovibrionota); 6 of 13 orthologous groups present.

- PanB, Ketopantoate hydroxymethyltransferase (COG0413; EC 2.1.2.11): A11Q_RS11380 (WP_015470967.1, 265 aa)
- PanD, Aspartate 1-decarboxylase (COG0853; EC 4.1.1.11): A11Q_RS11400 (WP_015470971.1, 121 aa)
- PanC, Pantothenate synthetase (pantoate--beta-alanine ligase, AMP-forming) (COG0414; EC 6.3.2.1): A11Q_RS11385 (WP_015470968.1, 255 aa)
- CoaBC, Phosphopantothenoylcysteine synthetase (COG0452; EC 4.1.1.36;EC 6.3.2.5): A11Q_RS11390 (WP_015470969.1, 419 aa)
- CoaD, Phosphopantetheine adenylyltransferase (COG0669; EC 2.7.7.3): A11Q_RS10455 (WP_015470781.1, 160 aa)
- CoaE, Dephospho-CoA kinase (COG0237; EC 2.7.1.24): A11Q_RS10065 (WP_015470703.1, 199 aa)
Not found in this genome: PanE (COG1893), GadA (COG0076), aPPS (COG1701), CoaA (COG1072), PanK (COG5146), PoK (COG1829), CAB4 (COG1019)
